A KEGG organism pathway
Organism: Microbacterium aurugineum (Prokaryotes > Bacteria > Actinomycetota > Microbacterium)
The steps and any description are KEGG's general ones. This genome's genes are matched to them by orthology.

Reaction sequence 1:
1) D-Galactose <=> alpha-D-Galactose (R10619, EC 5.1.3.3). Catalysed by aldose 1-epimerase: KV397_02680, KV397_14590.
2) alpha-D-Galactose => alpha-D-Galactose 1-phosphate. ATP + alpha-D-Galactose <=> ADP + alpha-D-Galactose 1-phosphate (R01092, EC 2.7.1.6). Catalysed by galactokinase: galK (KV397_02185).
3) alpha-D-Galactose 1-phosphate + UDP-glucose <=> UDP-alpha-D-galactose + D-Glucose 1-phosphate. UDP-glucose + alpha-D-Galactose 1-phosphate <=> D-Glucose 1-phosphate + UDP-alpha-D-galactose (R00955, EC 2.7.7.12). Catalysed by UDPglucose--hexose-1-phosphate uridylyltransferase: galT (KV397_02190).
4) UDP-alpha-D-galactose <=> UDP-glucose. UDP-glucose <=> UDP-alpha-D-galactose (R00291, EC 5.1.3.2). Catalysed by UDP-glucose 4-epimerase: galE (KV397_02180), KV397_05275, galE (KV397_10400).

Further reactions:
* UDP-alpha-D-galactose <=> UDP-alpha-D-galactofuranose (R00505, EC 5.4.99.9). Catalysed by UDP-galactopyranose mutase: glf (KV397_10430).
* D-Tagatose 6-phosphate <=> D-Tagatose 1,6-bisphosphate. D-Tagatose 6-phosphate + ATP <=> D-Tagatose 1,6-bisphosphate + ADP (R03236, EC 2.7.1.11). Catalysed by ATP-dependent phosphofructokinase / diphosphate-dependent phosphofructokinase: KV397_09545.
* D-Galactose <=> D-Tagatose (R13545, EC 5.3.1.4). Catalysed by L-arabinose isomerase: araA (KV397_02675).
* alpha-D-Glucose <=> alpha-D-Glucose 6-phosphate. ATP + alpha-D-Glucose <=> ADP + alpha-D-Glucose 6-phosphate (R01786, EC 2.7.1.2). Catalysed by glucokinase: KV397_00220, KV397_01275, KV397_09130, KV397_11995, KV397_15730, KV397_16160.
* Galactan => D-Galactose. Galactan + H2O <=> D-Galactose + Galactan (R01105, EC 3.2.1.23). Catalysed by beta-galactosidase: KV397_11415, KV397_14785, KV397_15405.
* Sucrose => D-Glucose + D-Fructose. Sucrose + H2O <=> D-Fructose + D-Glucose (R00801, EC 3.2.1.20, 3.2.1.26). Catalysed by alpha-glucosidase: KV397_00525, KV397_13965, KV397_15015; beta-fructofuranosidase: KV397_12920.
* Raffinose => Melibiose. Raffinose + H2O <=> Melibiose + D-Fructose (R02410, EC 3.2.1.26). Catalysed by beta-fructofuranosidase: KV397_12920.
* Stachyose => D-Gal alpha 1->6D-Gal alpha 1->6D-Glucose. Stachyose + H2O <=> D-Gal alpha 1->6D-Gal alpha 1->6D-Glucose + D-Fructose (R03635, EC 3.2.1.26). Catalysed by beta-fructofuranosidase: KV397_12920.
* D-Glucose 1-phosphate <=> UDP-glucose. UTP + D-Glucose 1-phosphate <=> Diphosphate + UDP-glucose (R00289, EC 2.7.7.9). Catalysed by UTP--glucose-1-phosphate uridylyltransferase: galU (KV397_04700).
* D-Glucose 1-phosphate <=> alpha-D-Glucose 6-phosphate (R00959, EC 5.4.2.2). Catalysed by phosphoglucomutase: pgm (KV397_02225).

This pathway is Galactose metabolism - Microbacterium aurugineum.
KEGG pathway maug00052
Class: Metabolism > Carbohydrate metabolism

Modules complete in this genome:
* Galactose degradation, Leloir pathway, galactose => alpha-D-glucose-1P (M00632)
* UDP-Gal biosynthesis, Gal => UDP-Gal (M00554)
* UDP-Galf biosynthesis, UDP-Glc => UDP-Galf (M01004)
